IMP biosynthesis via salvage pathway in Acromyrmex heyeri

Class: Purine metabolism. Proteins placed by automatic annotation (unreviewed entries).

Other members. Genes: Ampd2 (G6Z77_0008141, A0A836GK18)
